Asparagine biosynthesis in Dechloromonas denitrificans G6

Genome GCF_020510645.1 (Betaproteobacteria); 1 of 2 orthologous groups present.

- AsnB, Asparagine synthetase B (glutamine-hydrolyzing) (COG0367; EC 6.3.5.4): KI615_RS12605 (WP_226415839.1, 635 aa), KI615_RS12660 (WP_226470901.1, 563 aa), KI615_RS14775 (WP_226471155.1, 619 aa)
  L-aspartate + L-glutamine + ATP + H2O = L-asparagine + L-glutamate + AMP + diphosphate + H(+)
Not found in this genome: AsnA (COG2502)
